Peptidoglycan biosynthesis in 'Nostoc azollae' 0708
Subsystem of KBase model GCF_000196515.1, a genome-scale metabolic model of 'Nostoc azollae' 0708. It holds 7 reactions and 4 genes.
The model file names no subsystems; reactions are grouped by the subsystem or pathway that their identifiers have in BiGG, VMH, KEGG or MetaCyc, so a group may be only a fragment of its pathway.

1. Undecaprenyl-diphosphate phosphohydrolase (rxn03901_c0), EC 3.6.1.27
   H2O + Bactoprenyl diphosphate -> Phosphate + 2 H+ + Undecaprenylphosphate  (cytosol)
   Genes: AAZO_RS02195
   KEGG R05627

2. UDPMurAc(oyl-L-Ala-D-gamma-Glu-L-Lys-D-Ala-D-Ala):undecaprenyl-phosphate phospho-N-acetylmuramoyl-pentapeptide-transferase (rxn03903_c0), EC 2.7.8.13
   Undecaprenylphosphate + UDPMurAc(oyl-L-Ala-D-gamma-Glu-L-Lys-D-Ala-D-Ala) <-> UMP + MurAc(oyl-L-Ala-D-gamma-Glu-L-Lys-D-Ala-D-Ala)-diphospho- undecaprenol  (cytosol)
   Genes: AAZO_RS03425
   KEGG R05629

3. UDP-N-acetylmuramoyl-L-alanyl-gamma-D-glutamyl-meso-2,6-diaminopimeloyl-D-alanyl-D-alanine:undecaprenyl-phosphate phospho-N-acetylmuramoyl-pentapeptide-transferase (rxn03904_c0), EC 2.7.8.13
   Undecaprenylphosphate + UDP-N-acetylmuramoyl-L-alanyl-D-glutamyl-6-carboxy-L-lysyl-D-alanyl- D-alanine <-> UMP + Undecaprenyl-diphospho-N-acetylmuramoyl-L-alanyl-D-glutamyl-meso-2-6-diaminopimeloyl-D-alanyl-D-alanine  (cytosol)
   Genes: AAZO_RS03425
   KEGG R05630

4. UDP-N-acetyl-D-glucosamine:undecaprenyl-diphospho-N-acetylmuramoyl-L-alanyl-gamma-D-glutamyl-meso-2,6-diaminopimeloyl-D-alanyl-D-alanine 4-beta-N-acetylglucosaminlytransferase (rxn03408_c0), EC 2.4.1.227
   UDP-N-acetylglucosamine + Undecaprenyl-diphospho-N-acetylmuramoyl-L-alanyl-D-glutamyl-meso-2-6-diaminopimeloyl-D-alanyl-D-alanine <-> UDP + Undecaprenyl-diphospho-N-acetylmuramoyl--N-acetylglucosamine-L-ala-D-glu-meso-2-6-diaminopimeloyl-D-ala-D-ala  (cytosol)
   Genes: AAZO_RS17165
   KEGG R05032

5. Undecaprenyl-diphospho-N-acetylmuramoyl-(N-acetylglucosamine)- (rxn03409_c0), EC 6.3.1.2
   ATP + NH3 + Undecaprenyl-diphospho-N-acetylmuramoyl--N-acetylglucosamine-L-ala-D-glu-meso-2-6-diaminopimeloyl-D-ala-D-ala -> ADP + Phosphate + H+ + Undecaprenyl-diphospho-N-acetylmuramoyl-(N-acetylglucosamine)-L-alanyl-D-glutaminyl-meso-2,6-diaminopimeloyl-D-alanyl-D-alanine  (cytosol)
   Genes: AAZO_RS17675

6. UDP-N-acetyl-D-glucosamine:N-acetyl-alpha-D-muramyl(oyl-L-Ala-gamma-D-Glu-L-Lys-D-Ala-D-Ala)-diphosphoundecaprenol 4-beta-N-acetylglucosaminlytransferase (rxn03933_c0), EC 2.4.1.227
   UDP-N-acetylglucosamine + MurAc(oyl-L-Ala-D-gamma-Glu-L-Lys-D-Ala-D-Ala)-diphospho- undecaprenol <-> UDP + Undecaprenyl-diphospho-N-acetylmuramoyl-(N-acetylglucosamine)-L-alanyl-gamma-D-glutamyl-L-lysyl-D-alanyl-D-alanine  (cytosol)
   Genes: AAZO_RS17165
   KEGG R05662

7. Undecaprenyl-diphospho-N-acetylmuramoyl-(N-acetylglucosamine)-L-alanyl-gamma-D-glutamyl-L-lysyl-D-alanyl-D-alanine:ammonia ligase (ADP-forming) (rxn03407_c0), EC 6.3.5.-
   ATP + NH3 + Undecaprenyl-diphospho-N-acetylmuramoyl-(N-acetylglucosamine)-L-alanyl-gamma-D-glutamyl-L-lysyl-D-alanyl-D-alanine -> ADP + Phosphate + H+ + Undecaprenyl-diphospho-N-acetylmuramoyl-(N-acetylglucosamine)-L-alanyl-D-isoglutaminyl-L-lysyl-D-alanyl-D-alanine  (cytosol)
   Genes: AAZO_RS17675
   KEGG R05030